A KEGG organism pathway
Organism: Paenibacillus roseipurpureus (Prokaryotes > Bacteria > Bacilli > Paenibacillus)
Genes are placed on KEGG's reference pathway by orthology. The organism may not use every step.

[Interactions and regulation (reference wiring, genes placed by orthology)]
- MJB10_21160 [MMAB] activates Cob(II)alamin by binding.

[Genes]
- MJB10_21160: cob(I)yrinic acid a,c-diamide adenosyltransferase [K00798; EC 2.5.1.17]
- metH (MJB10_14120): (GenBank) methionine synthase [K00548; EC 2.1.1.13]

The pathway described above: Cobalamin transport and metabolism - Paenibacillus roseipurpureus
KEGG pathway proo04980
Class: Organismal Systems > Digestive system
